Hydrogen sulfide biosynthesis in Anaerobutyricum hallii

Class: Sulfur metabolism. Proteins placed by automatic annotation (unreviewed entries).

Sub-pathway: sulfite from sulfate
Step 1 of 3: sulfate adenylyltransferase (EC 2.7.7.4); adenylyl-sulfate kinase (EC 2.7.1.25). Genes: cysC (DW833_13565, A0A173SJ70), cysC (EHLA_0131, A0A285PMQ1)
  sulfate + ATP + H(+) = adenosine 5'-phosphosulfate + diphosphate [RHEA:18133]
  adenosine 5'-phosphosulfate + ATP = 3'-phosphoadenylyl sulfate + ADP + H(+) [RHEA:24152]
